Neuroactive ligand signaling - Tupaia chinensis (Chinese tree shrew)
KEGG pathway tup04082
Organism: Tupaia chinensis (Chinese tree shrew) (Eukaryotes > Animals > Mammals > Scandentia)
Derived from the reference map by orthology, which does not show that the pathway is active here.
Class: Environmental Information Processing > Signaling molecules and interaction

Interactions and regulation (reference wiring, genes placed by orthology)
* L-Glutamate is linked to GRM1/GRM5, GRM2 group (GRM2, GRM3, GRM6, GRM7, GRM8, 102480521 [GRM8]), GRIN3A group (GRIN3A, GRIN3B, GRIN1, GRIN2A, GRIN2B, GRIN2C, GRIN2D), GRIA1 group (GRIA1, GRIA2, GRIA4, 102479432 [GRIA3]), GRIK1 group (GRIK1, GRIK2, GRIK3, GRIK4, GRIK5) and SLC1A1 group (SLC1A1, SLC1A2, SLC1A3, SLC1A6, SLC1A7) (relation type not given).
* GRM1/GRM5 activates GNAQ and GNAS/102501321 [GNAS].
* GNAQ activates PLCB3 group (PLCB3, PLCB4, PLCB1, PLCB2).
* PLCB3 group is linked to PRKCA/PRKCB/PRKCG via Diacylglycerol.
* GNAS/102501321 [GNAS] activates ADCY1 group (ADCY1, ADCY2, ADCY3, ADCY5, ADCY6, ADCY7, ADCY8, ADCY9, ADCY4).
* ADCY1 group is linked to PRKACA/PRKACB via 3',5'-Cyclic AMP.
* GRM2 group activates GNB5 group (GNB5, GNAI2, GNAI3, GNAI1, GNAO1, GNB1, GNB2, GNB3, GNG3, GNG4, GNG7, GNG11, GNGT1, GNGT2, GNG13, GNG2, GNG12, GNG8, 102467951 [GNG5]).
* GNB5 group inhibits ADCY2 group (ADCY1, ADCY2, ADCY3, ADCY5, ADCY6, ADCY7, ADCY8, ADCY9, ADCY4, GABRR3, GABRR2, GABRR1).
* Calcium cation/Sodium cation is linked to GRIN3A group (relation type not given).
* Sodium cation is linked to GRIA1 group (relation type not given).
* L-Adrenaline/L-Noradrenaline is linked to ADRA1D/ADRA1B/ADRA1A, ADRB1/ADRB2, ADRA2A/ADRA2B/ADRA2C and SLC6A2 (relation type not given).
* ADRA1D/ADRA1B/ADRA1A activates GNA11/GNAQ.
* GNA11/GNAQ activates PLCB3 group.
* ADRA2A/ADRA2B/ADRA2C activates GNB5 group.
* GNB5 group inhibits ADCY1 group.
* ADRB1/ADRB2 activates GNAS/102501321 [GNAS].
* L-Adrenaline/L-Noradrenaline is linked to SLC18A1/SLC18A2 (relation type not given).
* Sodium cation/Calcium cation is linked to GRIK1 group (relation type not given).
* L-Glutamate is linked to SLC17A8/SLC17A7/SLC17A6 (relation type not given).
* Histamine is linked to HRH1, HRH2 and HRH3/102474126 [HRH3] (relation type not given).
* HRH3/102474126 [HRH3] activates GNB5 group.
* HRH2 activates GNAS/102501321 [GNAS].
* HRH1 activates GNA11/GNAQ.
* Histamine is linked to SLC18A1/SLC18A2 (relation type not given).
* 4-Aminobutanoate is linked to GABBR2/GABBR1, GABRR3 group (GABRR3, GABRR2, GABRR1, GABRA5, GABRA2, GABRA4, GABRA1, GABRA6, GABRA3, GABRB3, GABRB1, GABRB2, GABRD, GABRE, GABRG3, GABRG1, GABRG2, GABRP, GABRQ) and SLC6A1 group (SLC6A1, SLC6A11, SLC6A13, SLC6A12, 102484048 [SLC6A13]) (relation type not given).
* GABBR2/GABBR1 activates GNB5 group.
* Glycine is linked to GLRA1/GLRB/GLRA3 and SLC6A9/SLC6A5 (relation type not given).
* Cl- is linked to GLRA1/GLRB/GLRA3 (relation type not given).
* 4-Aminobutanoate is linked to SLC32A1 (relation type not given).
* ATP/ADP/UTP is linked to P2RY1/P2RY2/P2RY6 (relation type not given).
* P2RY1/P2RY2/P2RY6 activates GNA11/GNAQ.
* Acetylcholine is linked to CHRM1/CHRM3/CHRM5, CHRM2/CHRM4 and CHRNA3 group (CHRNA3, CHRNA4, CHRNA7, CHRNB2, CHRNB4, CHRNA6) (relation type not given).
* CHRM2/CHRM4 activates GNB5 group.
* CHRM1/CHRM3/CHRM5 activates GNA11/GNAQ.
* Glycine is linked to SLC32A1 (relation type not given).
* ADP/UDP-glucose is linked to P2RY13/P2RY12/P2RY14 (relation type not given).
* P2RY13/P2RY12/P2RY14 activates GNB5 group.
* ATP is linked to P2RX2 group (P2RX2, P2RX1, P2RX3, P2RX4, P2RX5, P2RX6) (relation type not given).
* ATP is linked to ADORA1 (relation type not given).
* ADORA1 activates GNAS/102501321 [GNAS].
* Adenosine is linked to ADORA2A/ADORA2B (relation type not given).
* ADORA2A/ADORA2B activates GNB5 group.
* Sodium cation/Calcium cation is linked to P2RX2 group (relation type not given).
* ACHE is linked to CHAT via Choline.
* CHAT is linked to SLC18A3 via Acetylcholine.
* Sodium cation/Calcium cation is linked to CHRNA3 group (relation type not given).
* POMC activates MC3R/MC4R.
* MC3R/MC4R activates GNAS/102501321 [GNAS].
* Dopamine is linked to DRD1, DRD5, DRD2/DRD3 and SLC6A3 (relation type not given).
* DRD1 activates GNAQ.
* DRD2/DRD3 activates GNB5 group.
* GNB5 group inhibits ADCY5.
* DRD5 activates GNAL/GNAS/102501321 [GNAS].
* GNAL/GNAS/102501321 [GNAS] activates ADCY5.
* ADCY5 is linked to PRKACA/PRKACB via 3',5'-Cyclic AMP.
* Dopamine is linked to SLC18A1/SLC18A2 (relation type not given).
* AGRP inhibits MC3R/MC4R.
* POMC activates OGFRL1 group (OGFRL1, OGFR, OPRD1, OPRK1, OPRL1, OPRM1).
* OGFRL1 group activates GNB5 group.
* PDYN activates OGFRL1 group.
* PENK activates OGFRL1 group.
* TAC4/TAC1 activates TACR1.
* TACR1 activates GNA11/GNAQ.
* Serotonin is linked to HTR2C/HTR2A/HTR2B, HTR4/HTR6/HTR7, HTR5A group (HTR5A, 102500218 [HTR1], 102500620 [HTR1], 102495197 [HTR5]), HTR3B group (HTR3B, HTR3C, HTR3A, 102471080 [HTR3]) and SLC6A4 (relation type not given).
* HTR5A group activates GNB5 group.
* HTR4/HTR6/HTR7 activates GNAS/102501321 [GNAS].
* HTR2C/HTR2A/HTR2B activates GNA11/GNAQ.
* TAC1 activates TACR2.
* TACR2 activates GNA11/GNAQ.
* TAC3 activates TACR3.
* TACR3 activates GNA11/GNAQ.
* Sodium cation is linked to HTR3B group (relation type not given).
* Serotonin is linked to SLC18A1/SLC18A2 (relation type not given).

Genes
* CHAT (102490742): choline O-acetyltransferase [K00623; EC 2.3.1.6]
* ACHE (102479743): acetylcholinesterase (Cartwright blood group) [K01049; EC 3.1.1.7]
* PRKCA (102495954): protein kinase C alpha [K02677; EC 2.7.11.13]
* CHRM1 (102486224): cholinergic receptor muscarinic 1 [K04129]
* CHRM2 (102470522): cholinergic receptor muscarinic 2 [K04130]
* CHRM3 (102488209): cholinergic receptor muscarinic 3 [K04131]
* CHRM4 (102499516): muscarinic acetylcholine receptor M4 [K04132]
* CHRM5 (102494421): cholinergic receptor muscarinic 5 [K04133]
* ADRA1A (102485037): adrenoceptor alpha 1A [K04135]
* ADRA1B (102486850): adrenoceptor alpha 1B [K04136]
* ADRA1D (102489874): adrenoceptor alpha 1D [K04137]
* ADRA2A (102480728): adrenergic receptor alpha-2A [K04138]
* ADRA2B (102497260): adrenergic receptor alpha-2B [K04139]
* ADRA2C (102499472): adrenergic receptor alpha-2C [K04140]
* ADRB1 (102478713): adrenoceptor beta 1 [K04141]
* ADRB2 (102479303): adrenoceptor beta 2 [K04142]
* DRD1 (102488595): dopamine receptor D1 [K04144]
* DRD2 (102497400): dopamine receptor D2 [K04145]
* DRD3 (102483861): dopamine receptor D3 [K04146]
* HRH1 (102492083): histamine receptor H1 [K04149]
* HRH2 (102479367): histamine receptor H2 [K04150]
* HRH3 (102471052): histamine receptor H3 [K04151]
* 102474126: histamine receptor H3 [K04151]
* 102500218: 5-hydroxytryptamine receptor 1A [K04153]
* 102500620: 5-hydroxytryptamine receptor 1A-like [K04153]
* HTR2C (102483637): 5-hydroxytryptamine receptor 2C [K04157]
* HTR2A (102487731): 5-hydroxytryptamine receptor 2A [K04157]
* HTR2B (102494933): 5-hydroxytryptamine receptor 2B [K04157]
* HTR4 (102497649): 5-hydroxytryptamine receptor 4 [K04160]
* HTR5A (102475583): 5-hydroxytryptamine receptor 5A [K04161]
* 102495197: 5-hydroxytryptamine receptor 5 [K04161]
* HTR6 (102469389): 5-hydroxytryptamine receptor 6 [K04162]
* HTR7 (102486834): 5-hydroxytryptamine receptor 7 [K04163]
* MC3R (102470643): melanocortin 3 receptor [K04201]
* MC4R (102502724): melanocortin 4 receptor [K04202]
* OPRD1 (102473790): delta-type opioid receptor [K04213]
* OPRK1 (102469193): kappa-type opioid receptor [K04214]
* OPRM1 (102491633): mu-type opioid receptor [K04215]
* OPRL1 (102497404): nociceptin receptor [K04216]
* TACR1 (102498083): tachykinin receptor 1 [K04222]
* TACR2 (102479699): tachykinin receptor 2 [K04223]
* TACR3 (102490325): tachykinin receptor 3 [K04224]
* ADORA1 (102474600): adenosine receptor A1 [K04265]
* ADORA2A (102489555): adenosine A2a receptor [K04266]
* ADORA2B (102488122): adenosine A2b receptor [K04267]
* P2RY2 (102471180): P2Y purinoceptor 2 [K04269]
* P2RY1 (102491707): purinergic receptor P2Y1 [K04270]
* P2RY6 (102473042): P2Y purinoceptor 6 [K04272]
* P2RY12 (106734992): P2Y purinoceptor 12 [K04298]
* P2RY14 (102482931): P2Y purinoceptor 14 [K04299]
* PRKACA (102478525): protein kinase cAMP-activated catalytic subunit alpha [K04345; EC 2.7.11.11]
* PRKACB (102502506): protein kinase cAMP-activated catalytic subunit beta [K04345; EC 2.7.11.11]
* GNG12 (102501535): G protein subunit gamma 12 [K04347]
* GNAO1 (102483059): G protein subunit alpha o1 [K04534]
* GNB1 (102482352): G protein subunit beta 1 [K04536]
* GNB2 (102484212): G protein subunit beta 2 [K04537]
* GNB5 (102487568): G protein subunit beta 5 [K04539]
* GNG3 (102494820): G protein subunit gamma 3 [K04540]
* GNG4 (102493758): G protein subunit gamma 4 [K04541]
* 102467951: guanine nucleotide-binding protein G(I)/G(S)/G(O) subunit gamma-5 [K04542]
* GNG7 (102476928): G protein subunit gamma 7 [K04543]
* GNG8 (102493874): G protein subunit gamma 8 [K04544]
* GNG11 (102492339): G protein subunit gamma 11 [K04546]
* GNG13 (102476704): G protein subunit gamma 13 [K04547]
* GNGT1 (102491914): G protein subunit gamma transducin 1 [K04548]
* GNGT2 (102495706): G protein subunit gamma transducin 2 [K04549]
* GRM1 (102479064): glutamate metabotropic receptor 1 [K04603]
* GRM5 (102486954): glutamate metabotropic receptor 5 [K04604]
* GRM2 (102474413): glutamate metabotropic receptor 2 [K04605]
* GRM3 (102483840): glutamate metabotropic receptor 3 [K04606]
* GRM6 (102486281): glutamate metabotropic receptor 6 [K04608]
* GRM7 (102478241): glutamate metabotropic receptor 7 [K04609]
* GRM8 (102479399): glutamate metabotropic receptor 8 [K04610]
* 102480521: metabotropic glutamate receptor 8-like [K04610]
* GABBR2 (102494150): gamma-aminobutyric acid type B receptor subunit 2 [K04615]
* GABBR1 (102499111): gamma-aminobutyric acid type B receptor subunit 1 [K04615]
* GNAI2 (102475420): G protein subunit alpha i2 [K04630]
* GNAI3 (102476737): G protein subunit alpha i3 [K04630]
* GNAI1 (102479323): G protein subunit alpha i1 [K04630]
* GNAS (102489563): guanine nucleotide-binding protein G(s) subunit alpha isoforms XLas [K04632]
* 102501321: guanine nucleotide-binding protein G(s) subunit alpha [K04632]
* GNAL (102478287): G protein subunit alpha L [K04633]
* GNAQ (102468263): G protein subunit alpha q [K04634]
* GNA11 (102479071): G protein subunit alpha 11 [K04635]
* CHRNA3 (102481051): cholinergic receptor nicotinic alpha 3 subunit [K04805]
* CHRNA4 (102468888): cholinergic receptor nicotinic alpha 4 subunit [K04806]
* CHRNA6 (102497736): cholinergic receptor nicotinic alpha 6 subunit [K04808]
* CHRNA7 (102493539): cholinergic receptor nicotinic alpha 7 subunit [K04809]
* CHRNB2 (102484767): cholinergic receptor nicotinic beta 2 subunit [K04813]
* CHRNB4 (102480621): cholinergic receptor nicotinic beta 4 subunit [K04815]
* 102471080: 5-hydroxytryptamine receptor 3C-like [K04819]
* HTR3B (102479022): 5-hydroxytryptamine receptor 3B [K04819]
* HTR3C (102490830): 5-hydroxytryptamine receptor 3C [K04819]
* HTR3A (102500168): 5-hydroxytryptamine receptor 3A [K04819]
* SLC6A1 (102485460): solute carrier family 6 member 1 [K05034]
* SLC6A2 (102480674): solute carrier family 6 member 2 [K05035]
* SLC6A3 (102500212): solute carrier family 6 member 3 [K05036]
* SLC6A4 (102481582): solute carrier family 6 member 4 [K05037]
* SLC6A9 (102486615): solute carrier family 6 member 9 [K05038]
* SLC6A5 (102502480): solute carrier family 6 member 5 [K05038]
* SLC6A11 (102485892): solute carrier family 6 member 11 [K05044]
* SLC6A13 (102476442): sodium- and chloride-dependent GABA transporter 2 [K05045]
* SLC6A12 (102482948): sodium- and chloride-dependent betaine transporter [K05045]
* 102484048: sodium- and chloride-dependent GABA transporter 2-like [K05046]
* GABRA5 (102476203): gamma-aminobutyric acid type A receptor alpha5 subunit [K05175]
* GABRA2 (102477265): gamma-aminobutyric acid type A receptor alpha2 subunit [K05175]
* GABRA4 (102488587): gamma-aminobutyric acid receptor subunit alpha-4 [K05175]
* GABRA1 (102493112): gamma-aminobutyric acid type A receptor alpha1 subunit [K05175]
* GABRA6 (102493517): gamma-aminobutyric acid type A receptor alpha6 subunit [K05175]
* GABRA3 (102502679): gamma-aminobutyric acid type A receptor alpha3 subunit [K05175]
* GABRB3 (102474954): gamma-aminobutyric acid type A receptor beta3 subunit [K05181]
* GABRB1 (102490672): gamma-aminobutyric acid type A receptor beta1 subunit [K05181]
* GABRB2 (102493934): gamma-aminobutyric acid type A receptor beta2 subunit [K05181]
* GABRD (102502900): gamma-aminobutyric acid type A receptor delta subunit [K05184]
* GABRE (102501835): gamma-aminobutyric acid type A receptor epsilon subunit [K05185]
* GABRG3 (102476881): gamma-aminobutyric acid type A receptor gamma3 subunit [K05186]
* GABRG1 (102481514): gamma-aminobutyric acid type A receptor gamma1 subunit [K05186]
* GABRG2 (102492401): gamma-aminobutyric acid type A receptor gamma2 subunit [K05186]
* GABRP (102497792): gamma-aminobutyric acid type A receptor pi subunit [K05189]
* GABRR3 (102474285): gamma-aminobutyric acid type A receptor rho3 subunit [K05190]
* GABRR2 (102490644): gamma-aminobutyric acid type A receptor rho2 subunit [K05190]
* GABRR1 (102496738): gamma-aminobutyric acid receptor subunit rho-1 [K05190]
* GABRQ (102469736): gamma-aminobutyric acid type A receptor theta subunit [K05192]
* GLRA1 (102497539): glycine receptor alpha 1 [K05193]
* GLRA3 (102501364): glycine receptor alpha 3 [K05195]
* GLRB (102481383): glycine receptor beta [K05196]
* GRIA1 (102477050): glutamate ionotropic receptor AMPA type subunit 1 [K05197]
* GRIA2 (102480104): glutamate ionotropic receptor AMPA type subunit 2 [K05198]
* 102479432: glutamate receptor 3-like [K05199]
* GRIA4 (102491582): glutamate ionotropic receptor AMPA type subunit 4 [K05200]
* GRIK1 (102472875): glutamate ionotropic receptor kainate type subunit 1 [K05201]
* GRIK2 (102474140): glutamate ionotropic receptor kainate type subunit 2 [K05202]
* GRIK3 (102471766): glutamate ionotropic receptor kainate type subunit 3 [K05203]
* GRIK4 (102479972): glutamate ionotropic receptor kainate type subunit 4 [K05204]
* GRIK5 (102475845): glutamate ionotropic receptor kainate type subunit 5 [K05205]
* GRIN1 (102469683): glutamate ionotropic receptor NMDA type subunit 1 [K05208]
* GRIN2A (102487925): glutamate ionotropic receptor NMDA type subunit 2A [K05209]
* GRIN2B (102487806): glutamate ionotropic receptor NMDA type subunit 2B [K05210]
* GRIN2C (102479118): glutamate ionotropic receptor NMDA type subunit 2C [K05211]
* GRIN2D (102498157): glutamate ionotropic receptor NMDA type subunit 2D [K05212]
* GRIN3A (102478830): glutamate ionotropic receptor NMDA type subunit 3A [K05213]
* GRIN3B (102499931): glutamate ionotropic receptor NMDA type subunit 3B [K05214]
* P2RX1 (102478169): purinergic receptor P2X 1 [K05215]
* P2RX2 (102473926): purinergic receptor P2X 2 [K05216]
* P2RX3 (102484409): purinergic receptor P2X 3 [K05217]
* P2RX4 (102475496): purinergic receptor P2X 4 [K05218]
* P2RX5 (102500710): purinergic receptor P2X 5 [K05219]
* P2RX6 (102480592): P2X purinoceptor 6 [K05221]
* POMC (102498583): proopiomelanocortin [K05228]
* AGRP (102489795): agouti related neuropeptide [K05231]
* TAC1 (102478220): tachykinin 1 [K05239]
* TAC3 (102471466): tachykinin 3 [K05240]
* TAC4 (102502373): tachykinin 4 [K05241]
* SLC1A1 (102474682): solute carrier family 1 member 1 [K05612]
* SLC1A2 (102478702): solute carrier family 1 member 2 [K05613]
* SLC1A3 (102495074): solute carrier family 1 member 3 [K05614]
* SLC1A6 (102474763): solute carrier family 1 member 6 [K05617]
* SLC1A7 (102468163): solute carrier family 1 member 7 [K05618]
* DRD5 (102470540): dopamine receptor D5 [K05840]
* PLCB3 (102472532): phospholipase C beta 3 [K05858; EC 3.1.4.11]
* PLCB4 (102476196): phospholipase C beta 4 [K05858; EC 3.1.4.11]
* PLCB1 (102477438): phospholipase C beta 1 [K05858; EC 3.1.4.11]
* PLCB2 (102492903): phospholipase C beta 2 [K05858; EC 3.1.4.11]
* GNB3 (102503265): G protein subunit beta 3 [K07825]
* GNG2 (102490695): G protein subunit gamma 2 [K07826]
* ADCY1 (102468873): adenylate cyclase 1 [K08041; EC 4.6.1.1]
* ADCY2 (102492353): adenylate cyclase 2 [K08042; EC 4.6.1.1]
* ADCY3 (102477532): adenylate cyclase 3 [K08043; EC 4.6.1.1]
* ADCY4 (102490273): adenylate cyclase 4 [K08044; EC 4.6.1.1]
* ADCY5 (102490639): adenylate cyclase 5 [K08045; EC 4.6.1.1]
* ADCY6 (102468478): adenylate cyclase 6 [K08046; EC 4.6.1.1]
* ADCY7 (102496578): adenylate cyclase 7 [K08047; EC 4.6.1.1]
* ADCY8 (102472317): adenylate cyclase 8 [K08048; EC 4.6.1.1]
* ADCY9 (102477344): adenylate cyclase 9 [K08049; EC 4.6.1.1]
* SLC18A1 (102492742): solute carrier family 18 member A1 [K08155]
* SLC18A2 (102494965): solute carrier family 18 member A2 [K08155]
* P2RY13 (102482491): P2Y purinoceptor 13 [K08388]
* SLC17A8 (102480900): solute carrier family 17 member 8 [K12302]
* SLC17A7 (102489837): solute carrier family 17 member 7 [K12302]
* SLC17A6 (102496224): solute carrier family 17 member 6 [K12302]
* SLC5A7 (102490600): solute carrier family 5 member 7 [K14387]
* SLC18A3 (102491448): solute carrier family 18 member A3 [K14636]
* SLC32A1 (102501347): solute carrier family 32 member 1 [K15015]
* PDYN (102483210): prodynorphin [K15840]
* PENK (102488454): proenkephalin [K18832]
* PRKCB (102469271): protein kinase C beta [K19662; EC 2.7.11.13]
* PRKCG (102497204): protein kinase C gamma [K19663; EC 2.7.11.13]
* OGFRL1 (102471853): opioid growth factor receptor [K27951]
* OGFR (102502527): opioid growth factor receptor [K27951]
